A KEGG organism pathway
Organism: Bufo gargarizans (Asiatic toad) (Eukaryotes > Animals > Amphibians > Anura)
Derived from the reference map by orthology, which does not show that the pathway is active here.

Reaction sequence 1:
1) beta-D-Glucose 6-phosphate => D-Glucono-1,5-lactone 6-phosphate. beta-D-Glucose 6-phosphate + NADP+ <=> D-Glucono-1,5-lactone 6-phosphate + NADPH + H+ (R02736, EC 1.1.1.363, 1.1.1.49). Catalysed by glucose-6-phosphate 1-dehydrogenase: G6PD (122946402); hexose-6-phosphate dehydrogenase: H6PD (122928701). Alternatively: beta-D-Glucose 6-phosphate + NAD+ <=> D-Glucono-1,5-lactone 6-phosphate + NADH + H+ (R10907, EC 1.1.1.363). Catalysed by glucose-6-phosphate 1-dehydrogenase: G6PD.
2) D-Glucono-1,5-lactone 6-phosphate => 6-Phospho-D-gluconate. D-Glucono-1,5-lactone 6-phosphate + H2O <=> 6-Phospho-D-gluconate (R02035, EC 3.1.1.31). Catalysed by 6-phosphogluconolactonase: PGLS (122927362); hexose-6-phosphate dehydrogenase: H6PD.
3) 6-Phospho-D-gluconate => D-Ribulose 5-phosphate. 6-Phospho-D-gluconate + NADP+ <=> D-Ribulose 5-phosphate + CO2 + NADPH + H+ (R01528, EC 1.1.1.44). Catalysed by 6-phosphogluconate dehydrogenase: PGD (122928815). Alternatively: 6-Phospho-D-gluconate + NAD+ <=> D-Ribulose 5-phosphate + CO2 + NADH + H+ (R10221, EC 1.1.1.343). Catalysed by 6-phosphogluconate dehydrogenase: PGD.
4) D-Ribulose 5-phosphate <=> D-Xylulose 5-phosphate (R01529, EC 5.1.3.1). Catalysed by ribulose-phosphate 3-epimerase: RPE (122945049).
5) From the product of step 3: D-Ribulose 5-phosphate <=> D-Ribose 5-phosphate. D-Ribose 5-phosphate <=> D-Ribulose 5-phosphate (R01056, EC 5.3.1.6). Catalysed by ribose 5-phosphate isomerase A: RPIA (122938681).
6) D-Ribose 5-phosphate + D-Xylulose 5-phosphate <=> Sedoheptulose 7-phosphate + D-Glyceraldehyde 3-phosphate. Sedoheptulose 7-phosphate + D-Glyceraldehyde 3-phosphate <=> D-Ribose 5-phosphate + D-Xylulose 5-phosphate (R01641, EC 2.2.1.1). Catalysed by transketolase: TKT (122943147), TKTL1 (122946371).
7) Sedoheptulose 7-phosphate + D-Glyceraldehyde 3-phosphate <=> D-Erythrose 4-phosphate + D-Fructose 6-phosphate (R08575, EC 2.2.1.2). Catalysed by transaldolase: TALDO1 (122920706).
8) D-Erythrose 4-phosphate + D-Xylulose 5-phosphate <=> D-Fructose 6-phosphate + D-Glyceraldehyde 3-phosphate. D-Fructose 6-phosphate + D-Glyceraldehyde 3-phosphate <=> D-Erythrose 4-phosphate + D-Xylulose 5-phosphate (R01067, EC 2.2.1.1). Catalysed by transketolase: TKT, TKTL1.
9) D-Fructose 6-phosphate <=> alpha-D-Glucose 6-phosphate. alpha-D-Glucose 6-phosphate <=> D-Fructose 6-phosphate (R13199, EC 5.3.1.9). Catalysed by glucose-6-phosphate isomerase: GPI (122920603).
10) alpha-D-Glucose 6-phosphate <=> beta-D-Glucose 6-phosphate (R02739, EC 5.3.1.9). Catalysed by glucose-6-phosphate isomerase: GPI.

Further reactions:
D-Fructose 6-phosphate => D-Fructose 1,6-bisphosphate. ATP + D-Fructose 6-phosphate <=> ADP + D-Fructose 1,6-bisphosphate (R00756, EC 2.7.1.11). Catalysed by 6-phosphofructokinase 1: PFKM (122930862), 122938347, PFKP (122939258), 122945306.
D-Fructose 1,6-bisphosphate <=> D-Glyceraldehyde 3-phosphate. D-Fructose 1,6-bisphosphate <=> Glycerone phosphate + D-Glyceraldehyde 3-phosphate (R01068, EC 4.1.2.13). Catalysed by fructose-bisphosphate aldolase, class I: ALDOC (122932329), 122940598, ALDOA (122944671).
D-Ribose 5-phosphate <=> 5-Phospho-alpha-D-ribose 1-diphosphate. ATP + D-Ribose 5-phosphate <=> AMP + 5-Phospho-alpha-D-ribose 1-diphosphate (R01049, EC 2.7.6.1). Catalysed by ribose-phosphate pyrophosphokinase: PRPS2 (122931234), PRPS1 (122946321).
D-Fructose 1,6-bisphosphate => D-Fructose 6-phosphate. D-Fructose 1,6-bisphosphate + H2O <=> D-Fructose 6-phosphate + Orthophosphate (R00762, EC 3.1.3.11). Catalysed by fructose-1,6-bisphosphatase I: 122922800, 122932950.
alpha-D-Glucose 6-phosphate <=> beta-D-Fructose 6-phosphate (R02740, EC 5.3.1.9). Catalysed by glucose-6-phosphate isomerase: GPI.
D-Gluconic acid => 6-Phospho-D-gluconate. ATP + D-Gluconic acid <=> ADP + 6-Phospho-D-gluconate (R01737, EC 2.7.1.12). Catalysed by gluconokinase: IDNK (122932993).
D-Glucono-1,5-lactone => D-Gluconic acid. D-Glucono-1,5-lactone + H2O <=> D-Gluconic acid (R01519, EC 3.1.1.17). Catalysed by gluconolactonase: 122931061, 122933381.
D-Ribose <=> D-Ribose 5-phosphate. ATP + D-Ribose <=> ADP + D-Ribose 5-phosphate (R01051, EC 2.7.1.15). Catalysed by ribokinase: RBKS (122923726).
alpha-D-Ribose 1-phosphate <=> D-Ribose 5-phosphate (R01057, EC 5.4.2.2, 5.4.2.7). Catalysed by phosphoglucomutase: PGM1 (122943186); phosphoglucomutase / phosphopentomutase: PGM2 (122940194).
Sedoheptulose => Sedoheptulose 7-phosphate. ATP + Sedoheptulose <=> ADP + Sedoheptulose 7-phosphate (R01844, EC 2.7.1.14). Catalysed by sedoheptulokinase: SHPK (122930381).
2-Deoxy-D-ribose 1-phosphate <=> 2-Deoxy-D-ribose 5-phosphate (R02749, EC 5.4.2.7). Catalysed by phosphoglucomutase / phosphopentomutase: PGM2.
2-Deoxy-D-ribose 5-phosphate <=> D-Glyceraldehyde 3-phosphate. 2-Deoxy-D-ribose 5-phosphate <=> D-Glyceraldehyde 3-phosphate + Acetaldehyde (R01066, EC 4.1.2.4). Catalysed by deoxyribose-phosphate aldolase: DERA (122930483).
Deoxyribose <=> 2-Deoxy-D-ribose 5-phosphate. 2-Deoxy-D-ribose 5-phosphate + ADP <=> Deoxyribose + ATP (R02750, EC 2.7.1.15). Catalysed by ribokinase: RBKS.

Compounds on the reference map, across all species:
Pyruvate; D-Glucose; D-Fructose 6-phosphate; D-Ribose 5-phosphate; D-Glyceraldehyde 3-phosphate; 5-Phospho-alpha-D-ribose 1-diphosphate; D-Ribose; 3-Phospho-D-glycerate; D-Glucono-1,5-lactone; D-Ribulose 5-phosphate; 2-Dehydro-3-deoxy-D-gluconate; beta-D-Glucose; D-Xylulose 5-phosphate; D-Gluconic acid; D-Glycerate; D-Erythrose 4-phosphate; 6-Phospho-D-gluconate; D-Fructose 1,6-bisphosphate; D-Glyceraldehyde; alpha-D-Ribose 1-phosphate; 2-Phospho-D-glycerate; alpha-D-Glucose 6-phosphate; 2-Deoxy-D-ribose 1-phosphate; 2-Deoxy-D-ribose 5-phosphate; D-Ribose 1,5-bisphosphate; beta-D-Glucose 6-phosphate; D-Ribulose 1,5-bisphosphate; 6-Phospho-2-dehydro-D-gluconate; D-Glucono-1,5-lactone 6-phosphate; Deoxyribose; Sedoheptulose; 2-Amino-2-deoxy-D-gluconate; 2-Dehydro-3-deoxy-6-phospho-D-gluconate; Sedoheptulose 7-phosphate; D-arabino-Hex-3-ulose 6-phosphate; 2-Keto-D-gluconic acid; D-Glucosaminate-6-phosphate

This pathway is Pentose phosphate pathway - Bufo gargarizans (Asiatic toad).
KEGG pathway bgar00030
Class: Metabolism > Carbohydrate metabolism

The pentose phosphate pathway is a process of glucose turnover that produces NADPH as reducing equivalents and pentoses as essential parts of nucleotides. There are two different phases in the pathway. One is irreversible oxidative phase in which glucose-6P is converted to ribulose-5P by oxidative decarboxylation, and NADPH is generated. The other is reversible non-oxidative phase in which phosphorylated sugars are interconverted to generate xylulose-5P, ribulose-5P, and ribose-5P. Phosphoribosyl pyrophosphate (PRPP) formed from ribose-5P is an activated compound used in the biosynthesis of histidine and purine/pyrimidine nucleotides. This pathway map also shows the Entner-Doudoroff pathway where 6-P-gluconate is dehydrated and then cleaved into pyruvate and glyceraldehyde-3P.

Modules complete in this genome:
Pentose phosphate pathway (Pentose phosphate cycle) (M00004)
PRPP biosynthesis, ribose-5P => PRPP (M00005)
Pentose phosphate pathway, oxidative phase, glucose-6P => ribulose-5P (M00006)
Pentose phosphate pathway, non-oxidative phase, fructose-6P => ribose-5P (M00007)

Related pathways:
Glycolysis / Gluconeogenesis; Pentose and glucuronate interconversions; Galactose metabolism; Purine metabolism; Pyrimidine metabolism; Histidine metabolism; Glyoxylate and dicarboxylate metabolism; Vitamin B6 metabolism
